Organism: Dichanthelium oligosanthes
Source: PlantRegMap
Method: promoter scan with the factor's binding motif, no further support

Genes with the motif in their promoter (443):
Do000385.1, Do000425.1, Do000451.1, Do000460.1, Do000564.1, Do000625.1, Do000742.1, Do000749.1, Do000755.1, Do000813.1, Do000817.1, Do000820.1, Do000873.1, Do000879.1, Do000957.1, Do001027.1, Do001112.1, Do001193.1, Do001348.1, Do001355.1, Do001422.1, Do001443.1, Do001534.1, Do001586.1, Do001889.1,
Do001909.1, Do002099.1, Do002198.1, Do002240.1, Do002288.1, Do002301.1, Do002358.1, Do002379.1, Do002415.1, Do002874.1, Do002901.1, Do002910.1, Do002922.1, Do002966.1, Do003011.1, Do003014.1, Do003189.1, Do003265.1, Do003326.1, Do003414.1, Do003432.1, Do003434.1, Do003467.1, Do003532.1, Do003536.1,
Do003578.1, Do003617.1, Do003671.1, Do003810.1, Do003849.1, Do004063.1, Do004256.1, Do004277.1, Do004330.1, Do004398.1, Do004456.1, Do004635.1, Do004657.1, Do004678.1, Do004709.1, Do004774.1, Do004787.1, Do004880.1, Do005063.1, Do005165.1, Do005210.1, Do005265.1, Do005315.1, Do005432.1, Do005435.1,
Do005498.1, Do005562.1, Do005564.1, Do005658.1, Do005714.1, Do005740.1, Do005741.1, Do005810.1, Do005936.1, Do005985.1, Do006140.1, Do006282.1, Do006287.1, Do006416.1, Do006433.1, Do006462.1, Do006489.1, Do006615.1, Do006639.1, Do006645.1, Do006683.1, Do006737.1, Do006904.1, Do006916.1, Do006963.1,
Do006977.1, Do007001.1, Do007076.1, Do007095.1, Do007192.1, Do007292.1, Do007378.1, Do007438.1, Do007559.1, Do007674.1, Do007781.1, Do007804.1, Do007810.1, Do007817.1, Do007820.1, Do007895.1, Do007902.1, Do007907.1, Do007996.1, Do008050.1, Do008097.1, Do008100.1, Do008168.1, Do008169.1, Do008213.1,
Do008396.1, Do008584.1, Do008653.1, Do008696.1, Do008794.1, Do008888.1, Do008901.1, Do008913.1, Do008944.1, Do008946.1, Do009189.1, Do009239.1, Do009266.1, Do009290.1, Do009477.1, Do009547.1, Do009574.1, Do009597.1, Do009625.1, Do009726.1, Do009743.1, Do009780.1, Do009821.1, Do009850.1, Do009853.1,
Do009906.1, Do009981.1, Do010036.1, Do010147.1, Do010276.1, Do010297.1, Do010319.1, Do010435.1, Do010484.1, Do010651.1, Do010656.1, Do010676.1, Do010751.1, Do010953.1, Do011020.1, Do011048.1, Do011073.1, Do011112.1, Do011175.1, Do011219.1, Do011292.1, Do011324.1, Do011432.1, Do011442.1, Do011455.1,
Do011477.1, Do011484.1, Do011513.1, Do011529.1, Do011611.1, Do011613.1, Do011659.1, Do011695.1, Do011897.1, Do012037.1, Do012039.1, Do012303.1, Do012387.1, Do012405.1, Do012534.1, Do012574.1, Do012735.1, Do012858.1, Do012945.1, Do013056.1, Do013330.1, Do013598.1, Do013724.1, Do013759.1, Do013765.1,
Do013840.1, Do013876.1, Do013909.1, Do013982.1, Do014093.1, Do014124.1, Do014191.1, Do014195.1, Do014202.1, Do014312.1, Do014506.1, Do014535.1, Do014841.1, Do014880.1, Do014908.1, Do014960.1, Do015003.1, Do015308.1, Do015325.1, Do015366.1, Do015620.1, Do015659.1, Do015660.1, Do015762.1, Do015816.1,
Do015843.1, Do015845.1, Do015846.1, Do015908.1, Do015918.1, Do015941.1, Do016013.1, Do016226.1, Do016261.1, Do016290.1, Do016315.1, Do016408.1, Do016417.1, Do016443.1, Do016530.1, Do016543.1, Do016602.1, Do016633.1, Do016637.1, Do016795.1, Do016803.1, Do016827.1, Do016849.1, Do017005.1, Do017021.1,
Do017116.1, Do017123.1, Do017164.1, Do017214.1, Do017244.1, Do017311.1, Do017335.1, Do017429.1, Do017546.1, Do017631.1, Do017705.1, Do017745.1, Do017757.1, Do017766.1, Do018217.1, Do018392.1, Do018521.1, Do018637.1, Do018663.1, Do018681.1, Do018812.1, Do018837.1, Do018905.1, Do018980.1, Do018984.1,
Do019017.1, Do019092.1, Do019114.1, Do019132.1, Do019387.1, Do019391.1, Do019576.1, Do019693.1, Do019701.1, Do019731.1, Do019807.1, Do019970.1, Do020081.1, Do020102.1, Do020165.1, Do020203.1, Do020231.1, Do020258.1, Do020267.1, Do020378.1, Do020397.1, Do020415.1, Do020466.1, Do020506.1, Do020522.1,
Do020619.1, Do020624.1, Do020755.1, Do020758.1, Do020856.1, Do020871.1, Do020874.1, Do020877.1, Do020955.1, Do020970.1, Do021059.1, Do021076.1, Do021077.1, Do021078.1, Do021094.1, Do021188.1, Do021210.1, Do021248.1, Do021295.1, Do021422.1, Do021497.1, Do021593.1, Do021742.1, Do021803.1, Do021934.1,
Do022080.1, Do022146.1, Do022152.1, Do022178.1, Do022191.1, Do022252.1, Do022286.1, Do022347.1, Do022365.1, Do022434.1, Do022440.1, Do022496.1, Do022507.1, Do022587.1, Do022615.1, Do022693.1, Do022892.1, Do022996.1, Do023389.1, Do023519.1, Do023550.1, Do023587.1, Do023622.1, Do023703.1, Do023705.1,
Do023728.1, Do023753.1, Do023812.1, Do023847.1, Do024051.1, Do024094.1, Do024103.1, Do024148.1, Do024250.1, Do024254.1, Do024339.1, Do024343.1, Do024423.1, Do024648.1, Do024662.1, Do024779.1, Do024791.1, Do024810.1, Do024899.1, Do024943.1, Do025190.1, Do025337.1, Do025357.1, Do025522.1, Do025645.1,
Do025700.1, Do025782.1, Do025834.1, Do025835.1, Do025846.1, Do025874.1, Do025889.1, Do026122.1, Do026131.1, Do026218.1, Do026219.1, Do026250.1, Do026317.1, Do026406.1, Do026519.1, Do026545.1, Do026661.1, Do026880.1, Do027079.1, Do027082.1, Do027175.1, Do027177.1, Do027256.1, Do027287.1, Do027298.1,
Do027400.1, Do027434.1, Do027508.1, Do027785.1, Do027816.1, Do027819.1, Do027944.1, Do027983.1, Do028059.1, Do028060.1, Do028188.1, Do028193.1, Do028226.1, Do028259.1, Do028367.1, Do028432.1, Do028582.1, Do028642.1, Do028668.1, Do028710.1, Do028724.1, Do028727.1, Do028818.1, Do028846.1, Do028889.1,
Do029021.1, Do029042.1, Do029065.1, Do029120.1, Do029173.1, Do029212.1, Do029217.1, Do029332.1, Do029377.1, Do029449.1, Do029457.1, Do029462.1, Do029497.1, Do029567.1, Do029593.1, Do029627.1, Do029687.1, Do029877.1

Regulon: Do012260.1 targets
